Carbohydrate-active enzymes of one genome, by CAZy family (locus or protein name [GenBank protein]).
Glycoside Hydrolases (GH) in 49 proteins; GlycosylTransferases (GT) in 41 proteins; Carbohydrate Esterases (CE) in 6 proteins; Carbohydrate-Binding Modules (CBM) in 9 proteins

GH1 (3): HUZ57_04090 (BglA) [ULJ03604.1]; HUZ57_22930 (BglB) [ULJ07000.1]; HUZ57_05070 (AscB) [ULJ03781.1]
GH2 (3): HUZ57_03145 (EbgA) [ULJ03432.1]; HUZ57_17230 (LacZ) [ULJ05984.1]; HUZ57_10950 (UidA) [ULJ04843.1]
GH3 (2): HUZ57_07825 (BglX) [ULJ04290.1]; HUZ57_13500 (NagZ) [ULJ05303.1]
GH4 (2): HUZ57_20955 (MelA) [ULJ06650.1]; HUZ57_10340 (CelF) [ULJ04733.1]
GH13 (4): HUZ57_09120 (AmyA) [ULJ04510.1]; HUZ57_12510 (YcjM) [ULJ05128.1]; HUZ57_00685 (MalS) [ULJ02970.1]; HUZ57_20325 (TreC) [ULJ06531.1]
GH23 (4): HUZ57_19340 (SltY) [ULJ06373.1]; HUZ57_13160 (EmtA) [ULJ05241.1]; HUZ57_03780 (MltC) [ULJ07038.1]; HUZ57_05705 (MltF) [ULJ03887.1]
GH23+CBM50+CBM50 (1): HUZ57_18220 (MltD) [ULJ06170.1]
GH24 (3): HUZ57_11295 [ULJ04907.1]; HUZ57_09340 [ULJ04549.1]; HUZ57_17815 (RrrD) [ULJ06093.1]
GH25 (1): HUZ57_07975 [ULJ04318.1]
GH31 (2): HUZ57_00245 (YicI) [ULJ02885.1]; HUZ57_22165 (YihQ) [ULJ06867.1]
GH32 (1): HUZ57_23810 [ULJ07309.1]
GH36 (1): HUZ57_23830 [ULJ07310.1]
GH37 (2): HUZ57_13140 (TreA) [ULJ05237.1]; HUZ57_00960 (TreF) [ULJ03021.1]
GH38 (1): HUZ57_15380 (MngB) [ULJ05653.1]
GH63 (1): HUZ57_03125 (YgjK) [ULJ03428.1]
GH65 (1): HUZ57_12475 (YcjT) [ULJ05121.1]
GH73 (1): HUZ57_13625 (FlgJ) [ULJ05328.1]
GH77 (1): HUZ57_01465 (MalQ) [ULJ03118.1]
GH102 (1): HUZ57_04580 (MltA) [ULJ03689.1]
GH103 (1): HUZ57_05145 (MltB) [ULJ03795.1]
GH104 (1): HUZ57_08585 [ULJ04426.1]
GH127 (1): HUZ57_00610 [ULJ02955.1]
GH186 (2): HUZ57_13785 (MdoG) [ULJ07122.1]; HUZ57_12090 (OpgD) [ULJ05049.1]
GHnc (4): HUZ57_04375 [ULJ03653.1]; HUZ57_00690 [ULJ02971.1]; HUZ57_23345 [ULJ07236.1]; HUZ57_13550 (YceG) [ULJ05313.1]
GT2 (7): HUZ57_13780 (MdoH) [ULJ05358.1]; HUZ57_07215 (ArnC) [ULJ04175.1]; HUZ57_17150 [ULJ05970.1]; HUZ57_00890 (BcsA) [ULJ03008.1]; HUZ57_00430 (WaaH) [ULJ02921.1]; HUZ57_08220 [ULJ04363.1]; HUZ57_13905 (PgaC) [ULJ05379.1]
GT4 (8): HUZ57_00365 [ULJ02908.1]; HUZ57_08235 [ULJ04366.1]; HUZ57_08335 [ULJ04380.1]; HUZ57_16200 [ULJ07140.1]; HUZ57_16195 [ULJ05793.1]; HUZ57_08330 [ULJ04379.1]; HUZ57_16215 [ULJ05796.1]; HUZ57_00390 [ULJ02913.1]
GT4+GT4 (1): HUZ57_08325 (WbdA) [ULJ04378.1]
GT5 (1): HUZ57_01405 (GlgA) [ULJ03107.1]
GT8 (2): HUZ57_00385 [ULJ02912.1]; HUZ57_00375 (WaaO) [ULJ02910.1]
GT9 (3): HUZ57_00400 (RfaC) [ULJ02915.1]; HUZ57_00360 (RfaQ) [ULJ02907.1]; HUZ57_00405 (RfaF) [ULJ02916.1]
GT19 (1): HUZ57_18370 (LpxB) [ULJ06193.1]
GT20 (1): HUZ57_09510 (OtsA) [ULJ04579.1]
GT26 (1): HUZ57_22570 (RffM) [ULJ06937.1]
GT28 (1): HUZ57_18820 (MurG) [ULJ06280.1]
GT30 (1): HUZ57_00355 (WaaA) [ULJ02906.1]
GT35 (2): HUZ57_01410 (GlgP) [ULJ03108.1]; HUZ57_01460 (MalP) [ULJ03117.1]
GT51 (4): HUZ57_18535 (MrcB) [ULJ06225.1]; HUZ57_02480 (MtgA) [ULJ03308.1]; HUZ57_01565 (MrcA) [ULJ03138.1]; HUZ57_05900 (PbpC) [ULJ03926.1]
GT56 (1): HUZ57_22580 (RffT) [ULJ06939.1]
GT83 (1): HUZ57_07200 (ArnT) [ULJ04172.1]
GT119 (2): HUZ57_15870 (MrdB) [ULJ05733.1]; HUZ57_18825 (FtsW) [ULJ06281.1]
GT120 (1): HUZ57_22575 (WzyE) [ULJ06938.1]
GT121 (1): HUZ57_00395 (RfaL) [ULJ02914.1]
GTnc (1): HUZ57_16285 (NrfB) [ULJ05809.1]
GTnc+GTnc (1): HUZ57_16185 [ULJ05791.1]
CE4+GH153 (1): HUZ57_13900 (PgaB) [ULJ05378.1]
CE8 (1): HUZ57_15170 [ULJ05621.1]
CE9 (2): HUZ57_15680 (NagA) [ULJ05703.1]; HUZ57_02855 (NagA) [ULJ03377.1]
CE11 (1): HUZ57_18790 (LpxC) [ULJ06274.1]
CEnc (1): HUZ57_10345 (ChbG) [ULJ04734.1]
CBM5+CBM5+CBM5+CBM5+CBM5+GH18 (1): HUZ57_01855 (ChiA) [ULJ03195.1]
CBM34+GH13 (1): HUZ57_16965 (MalZ) [ULJ05937.1]
CBM48+GH13 (2): HUZ57_01395 (GlgX) [ULJ03105.1]; HUZ57_01390 (GlgB) [ULJ03104.1]
CBM50 (4): HUZ57_05320 (KbP) [ULJ03825.1]; HUZ57_04275 [ULJ03640.1]; HUZ57_09705 (MepM) [ULJ04616.1]; HUZ57_04935 (NlpD) [ULJ03755.1]

Together, these records describe Shigella flexneri STIN_87.